Methionine biosynthesis in Kordiimonas pumila N18

Genome GCF_015240255.1 (Alphaproteobacteria); 8 of 10 orthologous groups present.

- ThrA, Homoserine dehydrogenase (COG0460; EC 1.1.1.3): ICL80_RS09495 (WP_194211710.1, 433 aa)
- MetC, Cystathionine gamma-synthase (COG0626; EC 2.5.1.48): ICL80_RS00380 (WP_194214174.1, 429 aa), ICL80_RS02115 (WP_194214482.1, 402 aa), ICL80_RS09255 (WP_194211635.1, 394 aa)
- MET2, Homoserine O-acetyltransferase (COG2021; EC 2.3.1.31): ICL80_RS04045 (WP_194214835.1, 377 aa)
- MET17, O-acetylhomoserine sulfhydrylase (COG2873; EC 2.5.1.49): ICL80_RS03695 (WP_194214776.1, 427 aa)
- MetE, Methionine synthase II (cobalamin-independent) (COG0620; EC 2.1.1.14): ICL80_RS07260 (WP_194215425.1, 784 aa)
- MetH1, Methionine synthase I (cobalamin-dependent), methyltransferase domain (COG0646; EC 2.1.1.13): ICL80_RS13290 (WP_194213036.1, 360 aa)
- MetH2, Methionine synthase I, cobalamin-binding domain (COG1410; EC 2.1.1.13): ICL80_RS13285 (WP_194213032.1, 876 aa)
- MetK, S-adenosylmethionine synthetase (COG0192; EC 2.5.1.6): ICL80_RS03620 (WP_194214763.1, 389 aa)
Not found in this genome: MetA (COG1897), MetK2 (COG1812)
